Organism: Streptomyces fodineus. Proteins placed by automatic annotation (unreviewed entries).

Member: diacylglycerol O-acyltransferase (EC 2.3.1.20). Genes: BFF78_05055 (A0A1D7Y4J0)
  an acyl-CoA + a 1,2-diacyl-sn-glycerol = a triacyl-sn-glycerol + CoA [RHEA:10868]

Pathway: triacylglycerol biosynthesis (glycerolipid metabolism) in Streptomyces fodineus.
